7-cyano-7-deazaguanine biosynthesis in Candidatus Scalindua japonica

Class: Purine metabolism. Proteins placed by automatic annotation (unreviewed entries).

Member: 6-carboxytetrahydropterin synthase (EC 4.1.2.50). Genes: SCALIN_C27_0187 (A0A286U0Z4)
  7,8-dihydroneopterin 3'-triphosphate + H2O = 6-carboxy-5,6,7,8-tetrahydropterin + triphosphate + acetaldehyde + 2 H(+) [RHEA:27966]
Member: 7-carboxy-7-deazaguanine synthase (EC 4.3.99.3). Genes: queE (SCALIN_C04_0029, A0A286TUL6)
  6-carboxy-5,6,7,8-tetrahydropterin + H(+) = 7-carboxy-7-carbaguanine + NH4(+) [RHEA:27974]
Member: 7-cyano-7-deazaguanine synthase (EC 6.3.4.20). Genes: queC (SCALIN_C04_0028, A0A286TUF4)
  7-carboxy-7-carbaguanine + NH4(+) + 2 ATP = 7-cyano-7-carbaguanine + 2 AMP + 2 diphosphate + 2 H(+) [RHEA:27982]
